Lysine biosynthesis - Tepidanaerobacter acetatoxydans Re1
KEGG pathway tep00300
Organism: Tepidanaerobacter acetatoxydans Re1 (Prokaryotes > Bacteria > Clostridia > Tepidanaerobacter)
Derived from the reference map by orthology, which does not show that the pathway is active here.
Only part of this genome's gene assignments is listed here.
Class: Metabolism > Amino acid metabolism

Lysine biosynthesis, DAP dehydrogenase pathway, aspartate => lysine (module M00526, complete in this genome):
Step 1: L-Aspartate => 4-Phospho-L-aspartate. ATP + L-Aspartate <=> ADP + 4-Phospho-L-aspartate (R00480, EC 2.7.2.4). Catalysed by aspartate kinase: TepRe1_1983.
Step 2: 4-Phospho-L-aspartate => L-Aspartate 4-semialdehyde. L-Aspartate 4-semialdehyde + Orthophosphate + NADP+ <=> 4-Phospho-L-aspartate + NADPH + H+ (R02291, EC 1.2.1.11). Catalysed by aspartate-semialdehyde dehydrogenase: TepRe1_1984.
Step 3: L-Aspartate 4-semialdehyde => (2S,4S)-4-Hydroxy-2,3,4,5-tetrahydrodipicolinate. Reaction R10147.
Step 4: (2S,4S)-4-Hydroxy-2,3,4,5-tetrahydrodipicolinate => 2,3,4,5-Tetrahydrodipicolinate. 2,3,4,5-Tetrahydrodipicolinate + NAD+ + H2O <=> (2S,4S)-4-Hydroxy-2,3,4,5-tetrahydrodipicolinate + NADH + H+ (R04198, EC 1.17.1.8). Catalysed by 4-hydroxy-tetrahydrodipicolinate reductase: TepRe1_1082. Alternatively: 2,3,4,5-Tetrahydrodipicolinate + NADP+ + H2O <=> (2S,4S)-4-Hydroxy-2,3,4,5-tetrahydrodipicolinate + NADPH + H+ (R04199, EC 1.17.1.8). Catalysed by 4-hydroxy-tetrahydrodipicolinate reductase: TepRe1_1082.
Step 5: 2,3,4,5-Tetrahydrodipicolinate => L-2-Amino-6-oxoheptanedioate. L-2-Amino-6-oxoheptanedioate <=> 2,3,4,5-Tetrahydrodipicolinate + H2O (R04336). Non-enzymatic.
Step 6: L-2-Amino-6-oxoheptanedioate <=> meso-2,6-Diaminoheptanedioate. Reaction R02755.
Step 7: meso-2,6-Diaminoheptanedioate => L-Lysine. Reaction R00451.

Further reactions:
* N-Succinyl-LL-2,6-diaminoheptanedioate => LL-2,6-Diaminoheptanedioate. N-Succinyl-LL-2,6-diaminoheptanedioate + H2O <=> Succinate + LL-2,6-Diaminoheptanedioate (R02734, EC 3.5.1.18). Catalysed by succinyl-diaminopimelate desuccinylase: TepRe1_0445.
* meso-2,6-Diaminoheptanedioate => UDP-N-acetylmuramoyl-L-alanyl-gamma-D-glutamyl-meso-2,6-diaminopimelate. ATP + UDP-N-acetylmuramoyl-L-alanyl-D-glutamate + meso-2,6-Diaminoheptanedioate <=> ADP + Orthophosphate + UDP-N-acetylmuramoyl-L-alanyl-gamma-D-glutamyl-meso-2,6-diaminopimelate (R02788, EC 6.3.2.13). Catalysed by UDP-N-acetylmuramoyl-L-alanyl-D-glutamate--2,6-diaminopimelate ligase: TepRe1_1135.
* L-Homoserine <=> L-Aspartate 4-semialdehyde. L-Homoserine + NAD+ <=> L-Aspartate 4-semialdehyde + NADH + H+ (R01773, EC 1.1.1.3). Catalysed by homoserine dehydrogenase: TepRe1_1488.
* L-Homoserine <=> L-Aspartate 4-semialdehyde. L-Homoserine + NADP+ <=> L-Aspartate 4-semialdehyde + NADPH + H+ (R01775, EC 1.1.1.3). Catalysed by homoserine dehydrogenase: TepRe1_1488.

Modules complete in this genome:
* Lysine biosynthesis, DAP dehydrogenase pathway, aspartate => lysine (M00526)
